Teichoic acid biosynthesis in Clostridium ragsdalei P11

Class: Cell wall biogenesis. Proteins placed by automatic annotation (unreviewed entries).

Member: N-acetylglucosaminyldiphosphoundecaprenol N-acetyl-beta-D-mannosaminyltransferase (EC 2.4.1.187). Genes: tagA_1 (CLRAG_14160, A0A1A6AWM4)
  UDP-N-acetyl-alpha-D-mannosamine + N-acetyl-alpha-D-glucosaminyl-di-trans,octa-cis-undecaprenyl diphosphate = N-acetyl-beta-D-mannosaminyl-(1->4)-N-acetyl-alpha-D-glucosaminyl di-trans,octa-cis-undecaprenyl diphosphate + UDP + H(+) [RHEA:16053]
